# Aradu.9P5WT targets

Organism: Arachis duranensis
Source: PlantRegMap
Method: promoter motif matches that lie in conserved elements or pass the FunTFBS conservation filter

Targets with a functional binding site (FunTFBS) (1061):
Aradu.IZZ0U, Aradu.V9MVJ, Aradu.U1XFT, Aradu.RQH55, Aradu.T56NG, Aradu.910RR, Aradu.JGH8M, Aradu.2RC64, Aradu.HIY4R, Aradu.84E7D, Aradu.60KGU, Aradu.X67U6, Aradu.NS576, Aradu.HYP0Q, Aradu.XM8V9, Aradu.S8U9Q, Aradu.1G4QF, Aradu.2V0VG, Aradu.0KB9L, Aradu.P1I1G, Aradu.CRB2F, Aradu.YP2A1, Aradu.YC25B, Aradu.LF4SZ, Aradu.CKV49,
Aradu.X2HYI, Aradu.X1FJ2, Aradu.MLD7J, Aradu.M5Y6K, Aradu.N2PLN, Aradu.P6666, Aradu.N37A4, Aradu.WRM1I, Aradu.BNL5H, Aradu.YHT13, Aradu.Q0WR7, Aradu.A75ZA, Aradu.BQ75L, Aradu.J5980, Aradu.10ILW, Aradu.7554T, Aradu.Y66CW, Aradu.CHQ4G, Aradu.D464G, Aradu.UF9I8, Aradu.QK1Y7, Aradu.J13DP, Aradu.9NA8Q, Aradu.H9VE0, Aradu.A1VIE,
Aradu.WM9R6, Aradu.PKW10, Aradu.THX61, Aradu.431XY, Aradu.Q62VR, Aradu.21GF9, Aradu.I7KNY, Aradu.FSK1B, Aradu.ZI5LM, Aradu.Z172U, Aradu.BGD6L, Aradu.X4SUB, Aradu.15YNL, Aradu.GD3QU, Aradu.NL33W, Aradu.QN5ZJ, Aradu.UTN3K, Aradu.MK3V6, Aradu.10ESY, Aradu.F623P, Aradu.B12MT, Aradu.Q7H6J, Aradu.89M6Z, Aradu.RC5C1, Aradu.X5UYX,
Aradu.5RD5S, Aradu.K61BD, Aradu.ZI7JF, Aradu.Q4YIY, Aradu.34X7X, Aradu.W3YJN, Aradu.SBR62, Aradu.2N7BF, Aradu.ISV8J, Aradu.CPP65, Aradu.H6K8J, Aradu.W013I, Aradu.YJ8EQ, Aradu.648DU, Aradu.TJB6E, Aradu.4T64T, Aradu.W0GZN, Aradu.KAM7V, Aradu.JH5V3, Aradu.30LB3, Aradu.P61WZ, Aradu.L2LBP, Aradu.PT6YJ, Aradu.762H7, Aradu.31JVP,
Aradu.6CQ40, Aradu.85KJF, Aradu.195HY, Aradu.8SJ0S, Aradu.B5X95, Aradu.7V00N, Aradu.H9ZSN, Aradu.KSK2P, Aradu.PIT85, Aradu.2L1YZ, Aradu.R8B4M, Aradu.E3FUV, Aradu.TA4YU, Aradu.J7N5K, Aradu.Z0XWC, Aradu.0QZ0H, Aradu.640E1, Aradu.4K9XW, Aradu.M4U01, Aradu.WGV3K, Aradu.N9KIE, Aradu.0W76I, Aradu.93BUT, Aradu.P6J32, Aradu.0124J,
Aradu.0YP3I, Aradu.Q50YX, Aradu.HA5JM, Aradu.RC2C1, Aradu.P1X4Y, Aradu.AF8HB, Aradu.NJ2WV, Aradu.Q3TNY, Aradu.1UD93, Aradu.P2I9N, Aradu.ZL3P6, Aradu.4A5E8, Aradu.7R7P7, Aradu.LS7JU, Aradu.8MY8E, Aradu.YW1IX, Aradu.SU8VS, Aradu.4MH01, Aradu.VV18K, Aradu.SP1K3, Aradu.GUI8I, Aradu.HF9XD, Aradu.MA612, Aradu.Y99HX, Aradu.892NG,
Aradu.0Q9GS, Aradu.Q4JMF, Aradu.81LXC, Aradu.G3CH2, Aradu.946BX, Aradu.5FI5Z, Aradu.ZMN8D, Aradu.H8MKT, Aradu.RQN2P, Aradu.T8YLP, Aradu.VRG79, Aradu.T0V0F, Aradu.Z1GTY, Aradu.GF1M7, Aradu.N1U18, Aradu.F9182, Aradu.A68MB, Aradu.24J3X, Aradu.HW77V, Aradu.J1G4Q, Aradu.B85DM, Aradu.PLH1E, Aradu.XDC1M, Aradu.TNM6D, Aradu.H8AL3,
Aradu.R61PZ, Aradu.5B4TN, Aradu.PBY44, Aradu.T35NW, Aradu.1347E, Aradu.3Y8Y2, Aradu.KH0LN, Aradu.B5M2R, Aradu.2ZA2R, Aradu.Z0RM4, Aradu.66QAM, Aradu.JG7GJ, Aradu.DUB0K, Aradu.E6676, Aradu.Q81QE, Aradu.L4IDY, Aradu.44JZ9, Aradu.M853L, Aradu.LZJ8E, Aradu.CLF24, Aradu.GYN1N, Aradu.N610V, Aradu.MXB5K, Aradu.RJZ23, Aradu.I0M6Z,
Aradu.T7M3D, Aradu.FZ70I, Aradu.9CV8I, Aradu.C1EEJ, Aradu.C102A, Aradu.J29NK, Aradu.8A153, Aradu.FL84V, Aradu.Z21S2, Aradu.E90C6, Aradu.K1394, Aradu.5MM0E, Aradu.0MF46, Aradu.39ZGZ, Aradu.EQW26, Aradu.B4UNP, Aradu.ER2FJ, Aradu.15RGK, Aradu.X4RP7, Aradu.ZU6K4, Aradu.M7VT5, Aradu.XR3BY, Aradu.I5C9G, Aradu.4BX49, Aradu.8J3WK,
Aradu.4FW5N, Aradu.LYR4P, Aradu.CX99Z, Aradu.MV4ZQ, Aradu.33LQY, Aradu.UC9WV, Aradu.X2EX1, Aradu.Y9XM9, Aradu.H33JG, Aradu.JEC4J, Aradu.LQH2Y, Aradu.I5ANM, Aradu.LJ153, Aradu.3GC8H, Aradu.EA4JI, Aradu.E9CGG, Aradu.6JB4Q, Aradu.35GCX, Aradu.FS9AD, Aradu.L4IQ2, Aradu.F63I1, Aradu.LA4G9, Aradu.67UPX, Aradu.HQ3P2, Aradu.CM4PY,
Aradu.30K9R, Aradu.RT4UG, Aradu.V27ML, Aradu.81YSG, Aradu.CC6QF, Aradu.IA52W, Aradu.37SK5, Aradu.89MCQ, Aradu.I10GE, Aradu.ZJM8H, Aradu.MC16W, Aradu.LH845, Aradu.ET8VH, Aradu.K82D6, Aradu.KP8IM, Aradu.6N9K2, Aradu.5X1SL, Aradu.H9U8I, Aradu.D3RAM, Aradu.I72JM, Aradu.FJF3V, Aradu.BR22Q, Aradu.5807D, Aradu.W6X5V, Aradu.MVH94,
Aradu.P2ENM, Aradu.RZ0Q2, Aradu.DDK47, Aradu.APF8X, Aradu.D7HWB, Aradu.RF9E3, Aradu.EEY09, Aradu.I69M4, Aradu.8KR0D, Aradu.72UR5, Aradu.EP9BX, Aradu.FR2HR, Aradu.QEI5A, Aradu.VU660, Aradu.MVP6W, Aradu.IU67T, Aradu.IF8ID, Aradu.KY0UG, Aradu.H9GLR, Aradu.FXD9N, Aradu.5FH81, Aradu.9G1PF, Aradu.810UH, Aradu.MX2L0, Aradu.62JD9,
Aradu.G2R4U, Aradu.697QD, Aradu.VH05G, Aradu.UN245, Aradu.LHY14, Aradu.UDC1Q, Aradu.LM9S9, Aradu.C37MP, Aradu.CE9T8, Aradu.IEU7A, Aradu.TNI2G, Aradu.WX14J, Aradu.F5ANV, Aradu.S8N9R, Aradu.72QL5, Aradu.KK2ZP, Aradu.W1RA1, Aradu.35NHM, Aradu.E36SP, Aradu.IR1JZ, Aradu.B3DE0, Aradu.R7CC6, Aradu.I2Y93, Aradu.CU20J, Aradu.JHI2F,
Aradu.TQK12, Aradu.ZJ2W7, Aradu.0X9ZX, Aradu.R1BYD, Aradu.97WXZ, Aradu.84KC0, Aradu.UJ8BX, Aradu.K3NKF, Aradu.ITE66, Aradu.IK07D, Aradu.ZJQ6Y, Aradu.75TXC, Aradu.V1Z49, Aradu.JB1F3, Aradu.94UYW, Aradu.5V1DP, Aradu.HHI57, Aradu.44Z4L, Aradu.W4C7I, Aradu.3Q8BC, Aradu.VD33L, Aradu.BZ5EZ, Aradu.1M681, Aradu.YMI4K, Aradu.ER3NJ,
Aradu.6WI58, Aradu.UX4KT, Aradu.U7R6V, Aradu.8X8PK, Aradu.94IQ0, Aradu.1N34Q, Aradu.TJU5D, Aradu.H9PD9, Aradu.1L6HR, Aradu.2EY6K, Aradu.IFT85, Aradu.SSI7D, Aradu.32ETH, Aradu.D2YG8, Aradu.8UE5C, Aradu.03LLA, Aradu.G5X2F, Aradu.18HDW, Aradu.5UB5J, Aradu.XTN52, Aradu.WP14Z, Aradu.9CT06, Aradu.W82T2, Aradu.U1RKX, Aradu.UE7BN,
Aradu.VF4GA, Aradu.F2ZMT, Aradu.KU05P, Aradu.D8TXM, Aradu.00Z8E, Aradu.GAK12, Aradu.D5BCD, Aradu.80EYC, Aradu.UVM2A, Aradu.01PFD, Aradu.Y9QTC, Aradu.0Q16W, Aradu.UWB88, Aradu.C9E56, Aradu.CSL6S, Aradu.P8TUV, Aradu.J5LJF, Aradu.P4NS0, Aradu.6P1K0, Aradu.QQY2K, Aradu.YM0U3, Aradu.ZD9MH, Aradu.6A4C5, Aradu.BP4YL, Aradu.YB8YP,
Aradu.5Y8V4, Aradu.F60UU, Aradu.Q91WA, Aradu.W51SD, Aradu.BSP9G, Aradu.H8SN0, Aradu.PI4RW, Aradu.NS0XW, Aradu.5VY47, Aradu.T991P, Aradu.QV14S, Aradu.VR9TY, Aradu.I330N, Aradu.YY2KJ, Aradu.49YYG, Aradu.XX1YI, Aradu.7KS6X, Aradu.3M7YF, Aradu.E7YKF, Aradu.8Z92W, Aradu.X98SB, Aradu.V2JDX, Aradu.7RW48, Aradu.4F4WM, Aradu.8W052,
Aradu.QR12D, Aradu.TM4AV, Aradu.HMI59, Aradu.6EK74, Aradu.CV497, Aradu.C5F1U, Aradu.E8471, Aradu.0MS0A, Aradu.Z3EUJ, Aradu.9I21B, Aradu.G23Y9, Aradu.XE5HD, Aradu.0FF9Q, Aradu.8V1CQ, Aradu.80ZJN, Aradu.Q4JCR, Aradu.X1PX9, Aradu.L3K73, Aradu.R5E03, Aradu.25YD7, Aradu.3DN1X, Aradu.7Q9WK, Aradu.CUD1F, Aradu.5Y217, Aradu.GVV78,
Aradu.G873K, Aradu.KY78Q, Aradu.L7IZH, Aradu.373WD, Aradu.LMV8M, Aradu.B73ZN, Aradu.39C4U, Aradu.18K0I, Aradu.RY508, Aradu.J6TC7, Aradu.FE7ND, Aradu.NF7GA, Aradu.2TP67, Aradu.UD9SB, Aradu.LHA2K, Aradu.EC99Y, Aradu.8177G, Aradu.XVQ3D, Aradu.N6FMH, Aradu.9A2BR, Aradu.W4RTP, Aradu.FWK6L, Aradu.YC61T, Aradu.37JVZ, Aradu.V705U,
Aradu.0GK1P, Aradu.L933I, Aradu.W912S, Aradu.HPZ7S, Aradu.TA25T, Aradu.D4J1F, Aradu.MT5ZP, Aradu.K5I1J, Aradu.23YFK, Aradu.P3SFW, Aradu.9U4B9, Aradu.J2FQC, Aradu.ZV7WS, Aradu.C796Z, Aradu.KFZ2U, Aradu.VPK4L, Aradu.IP5IU, Aradu.95F2Q, Aradu.F42CB, Aradu.GWM5E, Aradu.82FMJ, Aradu.Q8NLW, Aradu.725QX, Aradu.503J9, Aradu.NUY4D,
Aradu.69509, Aradu.A9Z84, Aradu.L46ZT, Aradu.D6ZEJ, Aradu.J8L6L, Aradu.SQ8X7, Aradu.T0VLB, Aradu.TP8FN, Aradu.893EH, Aradu.D73AE, Aradu.N2905, Aradu.VD7GZ, Aradu.0I018, Aradu.5AV6I, Aradu.FMV9M, Aradu.00XL9, Aradu.T9ESX, Aradu.1LA8W, Aradu.0Z7R2, Aradu.9X7AL, Aradu.JI7Q5, Aradu.EX5YL, Aradu.UA4JV, Aradu.3SF6Q, Aradu.Q21Y2,
Aradu.DUP0I, Aradu.DK9H9, Aradu.ACQ5N, Aradu.C8ZQI, Aradu.NX57C, Aradu.1TH42, Aradu.I6QB3, Aradu.B46IG, Aradu.1AI9C, Aradu.82Z5F, Aradu.I6VUB, Aradu.ZYH0W, Aradu.YX4XP, Aradu.70JJH, Aradu.IX66Z, Aradu.AL413, Aradu.7HD47, Aradu.1661Y, Aradu.381YR, Aradu.7W2Z9, Aradu.5U38R, Aradu.IFX48, Aradu.E03YX, Aradu.8ID72, Aradu.X0L98,
Aradu.SJ1JD, Aradu.WX5KN, Aradu.EQ5J6, Aradu.93YSZ, Aradu.J94LY, Aradu.05ES1, Aradu.FC4MN, Aradu.Y9NXK, Aradu.10B9L, Aradu.WX32R, Aradu.B784P, Aradu.6ES1Q, Aradu.ZR3JQ, Aradu.B7FB5, Aradu.WH75E, Aradu.KGM18, Aradu.93EIR, Aradu.9AR70, Aradu.G8PRV, Aradu.X8T9T, Aradu.TH3YB, Aradu.111NR, Aradu.Y7AUY, Aradu.R9TCK, Aradu.92WNW,
Aradu.N7L1J, Aradu.J3G31, Aradu.D4WQD, Aradu.T8QJB, Aradu.BR0JN, Aradu.AV1HQ, Aradu.KY5U8, Aradu.U83W4, Aradu.H853J, Aradu.B3PY4, Aradu.4HX8U, Aradu.50PN9, Aradu.KE0W0, Aradu.G21TT, Aradu.C0YBK, Aradu.LDI0R, Aradu.P4F42, Aradu.DA3TQ, Aradu.H5DQ1, Aradu.T04DC, Aradu.L2QX4, Aradu.7M3LI, Aradu.955D0, Aradu.4EB0K, Aradu.BA3PZ,
Aradu.H1QBS, Aradu.1KA4U, Aradu.W7X3F, Aradu.8JT9Q, Aradu.EEX52, Aradu.Q9REZ, Aradu.4IC4Q, Aradu.J822K, Aradu.L2XCF, Aradu.ILQ1D, Aradu.389JN, Aradu.QU2E1, Aradu.7Q185, Aradu.9G3BP, Aradu.D3RA8, Aradu.8S7Z9, Aradu.JEX5P, Aradu.EE9QT, Aradu.X16AU, Aradu.6DU39, Aradu.CQJ0Q, Aradu.7N61Y, Aradu.1E6JU, Aradu.G307L, Aradu.8SH4F,
Aradu.9D18Y, Aradu.0BG1P, Aradu.K2XX4, Aradu.HDY8S, Aradu.VNF1V, Aradu.N24M6, Aradu.6GZ9E, Aradu.22DGA, Aradu.65GKN, Aradu.M4T8Q, Aradu.DNJ06, Aradu.B9V9S, Aradu.VBL0N, Aradu.C4TUZ, Aradu.3BA5T, Aradu.FT4US, Aradu.VW4VQ, Aradu.G4T9X, Aradu.3SS5K, Aradu.JB3UH, Aradu.YSN3X, Aradu.H4H2K, Aradu.M6QZP, Aradu.I6399, Aradu.77XDI,
Aradu.KX3FZ, Aradu.4959A, Aradu.DDR3R, Aradu.WXC8R, Aradu.B05MX, Aradu.G244P, Aradu.4R4U4, Aradu.S6IK1, Aradu.8CP6L, Aradu.T2UPF, Aradu.8MU6L, Aradu.VMJ3H, Aradu.74HXY, Aradu.PHY21, Aradu.01YLW, Aradu.5W2E7, Aradu.JB4XJ, Aradu.MNY25, Aradu.DH9GD, Aradu.S0LHQ, Aradu.00SPE, Aradu.CM5QW, Aradu.D2D38, Aradu.41EAL, Aradu.A0QSC,
Aradu.J3REE, Aradu.RG8A7, Aradu.9H4V1, Aradu.8YG3I, Aradu.CIE3S, Aradu.B2QV1, Aradu.9XD9U, Aradu.T2ULP, Aradu.F2QXB, Aradu.80JJV, Aradu.I3BIL, Aradu.E99UV, Aradu.L2S9S, Aradu.A5SUY, Aradu.F9SP6, Aradu.QR3BW, Aradu.2J3VX, Aradu.9J6QD, Aradu.CK4T7, Aradu.M49FZ, Aradu.VR1LX, Aradu.ML6MA, Aradu.AB7NH, Aradu.TFK2R, Aradu.3A44R,
Aradu.W2VYJ, Aradu.R800F, Aradu.K7QWY, Aradu.B48EE, Aradu.AT3ZW, Aradu.I59PP, Aradu.M1KTG, Aradu.NS7I7, Aradu.ET8QZ, Aradu.30PYG, Aradu.FR1FK, Aradu.CDA12, Aradu.299JM, Aradu.4N852, Aradu.N07VG, Aradu.E1VP1, Aradu.M75VS, Aradu.PV79J, Aradu.LT5WZ, Aradu.B1CT2, Aradu.W37S8, Aradu.J8XT5, Aradu.VZ1DU, Aradu.0H874, Aradu.GBA1E,
Aradu.V9463, Aradu.C0YC9, Aradu.J1P2T, Aradu.HVU05, Aradu.81MY4, Aradu.IG2QJ, Aradu.MW6JM, Aradu.0H7N0, Aradu.53TU3, Aradu.U4MXP, Aradu.2RN1W, Aradu.R53NR, Aradu.ZA6BZ, Aradu.3IY7B, Aradu.M96PR, Aradu.MMX98, Aradu.W64JH, Aradu.HK7NE, Aradu.24BNI, Aradu.YC3N7, Aradu.IHS7Y, Aradu.E1IHW, Aradu.EAT9T, Aradu.5C50M, Aradu.KL2T4,
Aradu.JJW6C, Aradu.08H0Q, Aradu.X7WYU, Aradu.16GQU, Aradu.Z7Y1P, Aradu.3FX5Z, Aradu.K5JHZ, Aradu.M530F, Aradu.Z6AED, Aradu.Q2VVJ, Aradu.K6X31, Aradu.L2UPT, Aradu.1MT6I, Aradu.H26ZU, Aradu.D19ER, Aradu.9A7L4, Aradu.S5W17, Aradu.X6XVS, Aradu.AM8Z8, Aradu.9P822, Aradu.ZD7QJ, Aradu.BP5PB, Aradu.4704D, Aradu.DB2R5, Aradu.P04CH,
Aradu.H0Q64, Aradu.66111, Aradu.T0FDC, Aradu.XTS6M, Aradu.U7UZ6, Aradu.DD3VV, Aradu.GUG36, Aradu.E7E3E, Aradu.R8WW5, Aradu.LW8Y2, Aradu.79876, Aradu.UQN4K, Aradu.A7Z3W, Aradu.A3NA9, Aradu.IS31N, Aradu.Z7W7G, Aradu.RP1NW, Aradu.AA5PY, Aradu.13D06, Aradu.B6HXN, Aradu.T1D19, Aradu.L9AJZ, Aradu.43785, Aradu.L7CNH, Aradu.55SXN,
Aradu.LJH45, Aradu.E8TZV, Aradu.FG89G, Aradu.DUW28, Aradu.1T6RD, Aradu.1K4IQ, Aradu.053WE, Aradu.6S44C, Aradu.P89CD, Aradu.EF805, Aradu.G0QWJ, Aradu.U33B1, Aradu.ST036, Aradu.TC2V6, Aradu.VFS9L, Aradu.L6KDY, Aradu.66L0Y, Aradu.Q9H8I, Aradu.FAY1C, Aradu.38XKM, Aradu.ZW5JF, Aradu.HI33E, Aradu.H122Q, Aradu.6FB0H, Aradu.SH6DN,
Aradu.2F4XL, Aradu.3I1PV, Aradu.657DW, Aradu.1EH7R, Aradu.CI289, Aradu.B035Y, Aradu.ATF4P, Aradu.J9PHE, Aradu.IU96Z, Aradu.I4YJI, Aradu.3D87V, Aradu.YJC68, Aradu.09NV4, Aradu.2W57A, Aradu.2J9A4, Aradu.H58PW, Aradu.NY5HE, Aradu.EV8G8, Aradu.DIB1B, Aradu.7FN1T, Aradu.8LN7M, Aradu.4S7KL, Aradu.L2QMC, Aradu.RBQ3X, Aradu.85GH9,
Aradu.GI47A, Aradu.2Q6VD, Aradu.A9QYT, Aradu.P23GL, Aradu.A30RT, Aradu.AP7WX, Aradu.E48FH, Aradu.XCW3G, Aradu.M9L15, Aradu.YPK4Q, Aradu.1D4XY, Aradu.VA5QQ, Aradu.U31WK, Aradu.989RR, Aradu.Z6X3K, Aradu.S7CRC, Aradu.07VYH, Aradu.G0EI6, Aradu.5NW8W, Aradu.QG8NA, Aradu.H04NN, Aradu.P36AW, Aradu.V4L4B, Aradu.7SV97, Aradu.7K2S3,
Aradu.BG4DW, Aradu.50PAE, Aradu.A9DAK, Aradu.Z5Q67, Aradu.4GP7H, Aradu.49RAX, Aradu.DPC89, Aradu.X1DBP, Aradu.UL8XP, Aradu.1ZJ1C, Aradu.X7PMY, Aradu.2M0AG, Aradu.0NA24, Aradu.NXH1R, Aradu.89NJH, Aradu.I5AYE, Aradu.BPW03, Aradu.4PH73, Aradu.QR3I5, Aradu.91876, Aradu.VXU17, Aradu.DZ2GN, Aradu.W0PPM, Aradu.KQX01, Aradu.85G1X,
Aradu.XWZ7Z, Aradu.CDV84, Aradu.HUX3X, Aradu.H1E2F, Aradu.QED65, Aradu.35NH5, Aradu.99532, Aradu.L6VRR, Aradu.Q0ACZ, Aradu.ZMZ1U, Aradu.P3UTG, Aradu.76HI2, Aradu.WRK9I, Aradu.460QH, Aradu.2H96K, Aradu.TI385, Aradu.ZF8RR, Aradu.X4QG0, Aradu.RM2JI, Aradu.64B2V, Aradu.B7NSG, Aradu.3K682, Aradu.5HX5K, Aradu.XWB1G, Aradu.T0YTZ,
Aradu.B5TUV, Aradu.TI0J6, Aradu.MRW76, Aradu.CMZ2S, Aradu.LL6JS, Aradu.PM3B0, Aradu.104Z2, Aradu.I4C9Q, Aradu.ZGG7G, Aradu.RI7MX, Aradu.8R8AW, Aradu.0LF9F, Aradu.U5BKD, Aradu.T32FK, Aradu.S342L, Aradu.GM89I, Aradu.X5K3E, Aradu.573UI, Aradu.H08M7, Aradu.T7IHW, Aradu.VHJ4V, Aradu.IA24F, Aradu.XX9XI, Aradu.R7JCU, Aradu.P8EDM,
Aradu.DM94F, Aradu.CKL4Y, Aradu.WV00J, Aradu.AQ69N, Aradu.G7F8E, Aradu.KHF1G, Aradu.9341P, Aradu.Z0Z8T, Aradu.K1YST, Aradu.JQ9A3, Aradu.ALL53, Aradu.GL7L0, Aradu.VTB36, Aradu.A2NGY, Aradu.FU7NG, Aradu.KT7QC, Aradu.21YTC, Aradu.DA6YX, Aradu.LGL00, Aradu.4T6AL, Aradu.ZMY0L, Aradu.33LL3, Aradu.RD2G2, Aradu.WJA5G, Aradu.5LT5X,
Aradu.79DLY, Aradu.E2YZD, Aradu.JE7RC, Aradu.UYU6S, Aradu.X954B, Aradu.J32IT, Aradu.M6P3Z, Aradu.I4EMU, Aradu.9QG2X, Aradu.X0ZKN, Aradu.SDN84, Aradu.VR345, Aradu.NC0MB, Aradu.L8W67, Aradu.5NE10, Aradu.6T1KT, Aradu.H95GE, Aradu.4S3PG, Aradu.20BZ5, Aradu.S4P4Y, Aradu.N0QW2, Aradu.22C6J, Aradu.TV3WI, Aradu.IU999, Aradu.08DL3,
Aradu.C0HL8, Aradu.8D12J, Aradu.B47XB, Aradu.ISA5I, Aradu.H6E7J, Aradu.A92BZ, Aradu.JF1N5, Aradu.QQ3CC, Aradu.60IB6, Aradu.780AB, Aradu.KCC58, Aradu.Q5UTV, Aradu.8ET3H, Aradu.2E38F, Aradu.Z34M7, Aradu.Z2ZEN, Aradu.BP57Z, Aradu.L0ZRS, Aradu.JUU8Y, Aradu.ZK7M3, Aradu.9LC4U, Aradu.8BK6A, Aradu.QQV12, Aradu.UC39E, Aradu.H9ZML,
Aradu.J743M, Aradu.980YE, Aradu.EVB0H, Aradu.B0XBM, Aradu.N9XG3, Aradu.FE74J, Aradu.QH5V6, Aradu.ESL4G, Aradu.1ZD47, Aradu.V5M4A, Aradu.DWZ8T, Aradu.08UMR, Aradu.28EZY, Aradu.1H5NS, Aradu.71SKG, Aradu.Y85YF, Aradu.86IX3, Aradu.MM2LQ, Aradu.M2HKZ, Aradu.E3GM7, Aradu.8X203, Aradu.D6ELN, Aradu.SH8Q1, Aradu.4D2H2, Aradu.EH8AI,
Aradu.Z0DSX, Aradu.7QY41, Aradu.MJT2G, Aradu.VF9SY, Aradu.KWF52, Aradu.2K11I, Aradu.IJ0H9, Aradu.9NP68, Aradu.VD9PY, Aradu.CLV4G, Aradu.EU6TW

Targets with a motif in a conserved element (1262):
Aradu.000JC, Aradu.01UKP, Aradu.0291B, Aradu.02CQ3, Aradu.04DPI, Aradu.04QLM, Aradu.04RDY, Aradu.058P4, Aradu.05JBL, Aradu.067MN, Aradu.06C7F, Aradu.08EQ7, Aradu.09997, Aradu.09H6L, Aradu.09XRF, Aradu.0A06I, Aradu.0CQ2X, Aradu.0D9UK, Aradu.0DL1W, Aradu.0E5MF, Aradu.0GZ0B, Aradu.0HX8D, Aradu.0IJ43, Aradu.0LC45, Aradu.0N117,
Aradu.0P6EN, Aradu.0Q04D, Aradu.0R5VG, Aradu.0S9RM, Aradu.0T2FP, Aradu.0U9QL, Aradu.0UF1D, Aradu.0V01P, Aradu.0V15P, Aradu.0V2J5, Aradu.0WU0I, Aradu.0X6PQ, Aradu.0Y28S, Aradu.10WDS, Aradu.10XQ1, Aradu.10YFJ, Aradu.11DHQ, Aradu.11V2F, Aradu.12FI3, Aradu.12J5W, Aradu.12M4Z, Aradu.12SQJ, Aradu.13C05, Aradu.13H1D, Aradu.14077,
Aradu.142WQ, Aradu.144BI, Aradu.144RM, Aradu.14A4J, Aradu.14HR7, Aradu.15B5T, Aradu.15KNS, Aradu.15MGK, Aradu.15R8P, Aradu.1659P, Aradu.16UB8, Aradu.175L3, Aradu.17F9I, Aradu.17YTA, Aradu.19SA2, Aradu.1AA4A, Aradu.1AC2T, Aradu.1B26I, Aradu.1CN3T, Aradu.1EH3D, Aradu.1F1FD, Aradu.1H2UR, Aradu.1JP2B, Aradu.1L2DQ, Aradu.1LK5M,
Aradu.1LZ7F, Aradu.1M0CG, Aradu.1M2X1, Aradu.1N0XE, Aradu.1P3MF, Aradu.1R5WG, Aradu.1S2RL, Aradu.1SJ61, Aradu.1UT3Z, Aradu.1Z4K3, Aradu.206YZ, Aradu.20FA1, Aradu.20FIR, Aradu.20JKI, Aradu.212BA, Aradu.22BDB, Aradu.22PX4, Aradu.2376Y, Aradu.23FX2, Aradu.25735, Aradu.25986, Aradu.263CM, Aradu.26U2T, Aradu.271S6, Aradu.27LMB,
Aradu.27SYD, Aradu.27WCK, Aradu.27WDY, Aradu.28KTI, Aradu.28NZ6, Aradu.28ZLL, Aradu.296NM, Aradu.296X5, Aradu.29AEB, Aradu.29C65, Aradu.29QNA, Aradu.29WBI, Aradu.2AQ0S, Aradu.2D5HC, Aradu.2DT79, Aradu.2E34B, Aradu.2F0CR, Aradu.2F17T, Aradu.2K10E, Aradu.2KV4N, Aradu.2L8S7, Aradu.2LH1T, Aradu.2PP17, Aradu.2Q2R1, Aradu.2Q8HZ,
Aradu.2XA08, Aradu.2ZT9L, Aradu.30DEE, Aradu.3141H, Aradu.31RFE, Aradu.32A1K, Aradu.3365C, Aradu.347IZ, Aradu.349TN, Aradu.34FHG, Aradu.34LNY, Aradu.365PE, Aradu.36930, Aradu.3838F, Aradu.38L67, Aradu.397HA, Aradu.39IAR, Aradu.39V24, Aradu.3D2PD, Aradu.3D7EY, Aradu.3E604, Aradu.3EB3W, Aradu.3EE99, Aradu.3EX3F, Aradu.3FR7T,
Aradu.3G0W0, Aradu.3H3N1, Aradu.3IH3J, Aradu.3J4Q3, Aradu.3MJ9T, Aradu.3N314, Aradu.3N57P, Aradu.3N6EN, Aradu.3NB56, Aradu.3Q3ML, Aradu.3Q89L, Aradu.3QT4K, Aradu.3RT4N, Aradu.3SA2N, Aradu.3TM2J, Aradu.3V0K1, Aradu.3V1BQ, Aradu.3VR18, Aradu.3X3DN, Aradu.3Y8LK, Aradu.40078, Aradu.41739, Aradu.41EZW, Aradu.41QE6, Aradu.428LC,
Aradu.42YD4, Aradu.43NSJ, Aradu.45G9P, Aradu.463GK, Aradu.463X7, Aradu.47R5R, Aradu.48UVV, Aradu.4CR9A, Aradu.4FW3L, Aradu.4I33C, Aradu.4I7HJ, Aradu.4KD32, Aradu.4PC58, Aradu.4S94M, Aradu.4T6T6, Aradu.4V0GE, Aradu.4WZ75, Aradu.4X60D, Aradu.4XQ5D, Aradu.4XV1B, Aradu.4Y901, Aradu.4YG62, Aradu.509WJ, Aradu.50KFD, Aradu.511PZ,
Aradu.51M0L, Aradu.524PX, Aradu.52QUJ, Aradu.52T5J, Aradu.53X94, Aradu.54C3S, Aradu.54J14, Aradu.55JXA, Aradu.55P0G, Aradu.55UHP, Aradu.55W9R, Aradu.569KN, Aradu.56XPW, Aradu.56ZRQ, Aradu.56ZVJ, Aradu.581DZ, Aradu.58BVX, Aradu.58E40, Aradu.59T83, Aradu.5D1Y3, Aradu.5D42D, Aradu.5DM5A, Aradu.5G5Y2, Aradu.5G79Z, Aradu.5G7S4,
Aradu.5GG8Q, Aradu.5I03J, Aradu.5J1UL, Aradu.5JL10, Aradu.5K7E2, Aradu.5L41W, Aradu.5LP7F, Aradu.5ME2Z, Aradu.5MM8H, Aradu.5N0BY, Aradu.5NM63, Aradu.5NV2Y, Aradu.5RF5F, Aradu.5SZ9R, Aradu.5T4Y9, Aradu.5U3QZ, Aradu.5UM9W, Aradu.5Y6NX, Aradu.5YR7S, Aradu.5Z6H3, Aradu.5Z6ML, Aradu.60HKM, Aradu.60NUI, Aradu.60TXP, Aradu.60Z65,
Aradu.61TTJ, Aradu.62A1D, Aradu.62LIU, Aradu.630EM, Aradu.63FUW, Aradu.692V1, Aradu.6A34H, Aradu.6A4CH, Aradu.6B025, Aradu.6B7RY, Aradu.6B954, Aradu.6BY4N, Aradu.6C8N6, Aradu.6D9LS, Aradu.6DL9M, Aradu.6E0QJ, Aradu.6F4WT, Aradu.6H4PP, Aradu.6I8N8, Aradu.6IJ1E, Aradu.6J1TG, Aradu.6JM4W, Aradu.6K05J, Aradu.6L9TM, Aradu.6M9JS,
Aradu.6MW2E, Aradu.6P79E, Aradu.6S06R, Aradu.6S5ZL, Aradu.6TJ7C, Aradu.6V7BJ, Aradu.6W70H, Aradu.6X6KU, Aradu.6XT4Y, Aradu.6Y02P, Aradu.6Y1RT, Aradu.6ZR5R, Aradu.70C45, Aradu.70YAF, Aradu.71EUZ, Aradu.73EZ4, Aradu.747H9, Aradu.747VP, Aradu.749Z1, Aradu.74GJX, Aradu.776HY, Aradu.78PP9, Aradu.78S07, Aradu.78X0W, Aradu.7908M,
Aradu.7950J, Aradu.79H33, Aradu.7B5LR, Aradu.7BZ8V, Aradu.7D57J, Aradu.7EY7D, Aradu.7K02I, Aradu.7K5LY, Aradu.7M0PQ, Aradu.7N7HA, Aradu.7P3IN, Aradu.7PN0I, Aradu.7R787, Aradu.7RU4D, Aradu.7W6T8, Aradu.7WI6W, Aradu.7X3H5, Aradu.7X5EV, Aradu.7Y15X, Aradu.7ZU9R, Aradu.81C0V, Aradu.81HER, Aradu.81MYY, Aradu.841T9, Aradu.84FUZ,
Aradu.84WMC, Aradu.859SE, Aradu.85INT, Aradu.8669P, Aradu.86ZA7, Aradu.8766K, Aradu.87S15, Aradu.88AFG, Aradu.88E60, Aradu.88HTG, Aradu.89LRP, Aradu.8BA60, Aradu.8D3SW, Aradu.8IK9I, Aradu.8J509, Aradu.8LY9S, Aradu.8P0M6, Aradu.8P45L, Aradu.8P876, Aradu.8R77K, Aradu.8TG7Z, Aradu.8U14V, Aradu.8U9GC, Aradu.8W1TJ, Aradu.8X6ET,
Aradu.8Y4W7, Aradu.8Y5VQ, Aradu.901R7, Aradu.901ZT, Aradu.90B63, Aradu.911BS, Aradu.919KD, Aradu.91M2N, Aradu.92CPX, Aradu.92KLI, Aradu.92L20, Aradu.938CR, Aradu.9484S, Aradu.95EP3, Aradu.95XXR, Aradu.970IC, Aradu.970SS, Aradu.9AB41, Aradu.9AW6M, Aradu.9C8P4, Aradu.9CJ9X, Aradu.9FZ57, Aradu.9G2S5, Aradu.9GS4U, Aradu.9HQ2J,
Aradu.9J3LK, Aradu.9L2RT, Aradu.9P432, Aradu.9P5M8, Aradu.9P603, Aradu.9S6MI, Aradu.9SH0T, Aradu.9T4H8, Aradu.9T8WJ, Aradu.9W6N4, Aradu.A0DVE, Aradu.A0Y0F, Aradu.A1EFP, Aradu.A1GM4, Aradu.A39EY, Aradu.A3YT5, Aradu.A45R9, Aradu.A68HE, Aradu.A6TG7, Aradu.A7RL9, Aradu.AA0QS, Aradu.AE580, Aradu.AE5P7, Aradu.AF7PL, Aradu.AF9FZ,
Aradu.AG758, Aradu.AGS84, Aradu.AJ37U, Aradu.AK4Y5, Aradu.ALM1L, Aradu.AR19D, Aradu.ASH01, Aradu.AW6NB, Aradu.AY7EP, Aradu.AYC9R, Aradu.B1172, Aradu.B26Z6, Aradu.B2Y79, Aradu.B32PE, Aradu.B3611, Aradu.B3PEJ, Aradu.B4GGZ, Aradu.B4JX3, Aradu.B6367, Aradu.B6CAR, Aradu.B73B3, Aradu.B7DYG, Aradu.B7E42, Aradu.B811D, Aradu.B8JPS,
Aradu.B9V2B, Aradu.B9ZHB, Aradu.BB920, Aradu.BC8A3, Aradu.BE9S0, Aradu.BF8AF, Aradu.BKR3K, Aradu.BLA0I, Aradu.BN8ZR, Aradu.BTC26, Aradu.BW07Z, Aradu.BY2T1, Aradu.C01Z5, Aradu.C0J5W, Aradu.C0NTR, Aradu.C1224, Aradu.C160W, Aradu.C1ZP7, Aradu.C2FSZ, Aradu.C3YLC, Aradu.C4BD6, Aradu.C4XC4, Aradu.C5DHY, Aradu.C5UHL, Aradu.C674J,
Aradu.C697P, Aradu.C6P70, Aradu.C6Z0L, Aradu.C7JRZ, Aradu.C8CH8, Aradu.C96YL, Aradu.C9WAZ, Aradu.CCG5S, Aradu.CCT0A, Aradu.CDJ2J, Aradu.CE2N8, Aradu.CE4WL, Aradu.CF5LY, Aradu.CG2H8, Aradu.CG6TY, Aradu.CH74S, Aradu.CIT2W, Aradu.CJ510, Aradu.CK0W6, Aradu.CKG3H, Aradu.CKM7B, Aradu.CM89H, Aradu.CRB6R, Aradu.CRR4Q, Aradu.CSN5D,
Aradu.CTN2I, Aradu.CU6BX, Aradu.CW391, Aradu.D0NAW, Aradu.D1PNR, Aradu.D2IBT, Aradu.D3JYW, Aradu.D3L09, Aradu.D3U4D, Aradu.D4TKI, Aradu.D51RM, Aradu.D785Q, Aradu.D7GNY, Aradu.D7PPK, Aradu.D88HN, Aradu.D8LW2, Aradu.D938J, Aradu.D9AP3, Aradu.D9XCS, Aradu.DB6FV, Aradu.DC8AC, Aradu.DCN89, Aradu.DCZ6C, Aradu.DD097, Aradu.DEI3I,
Aradu.DEM7Q, Aradu.DGC2S, Aradu.DGG35, Aradu.DJE7L, Aradu.DL649, Aradu.DLN3B, Aradu.DLR8J, Aradu.DM306, Aradu.DM3N9, Aradu.DM3Z8, Aradu.DN2D2, Aradu.DNL72, Aradu.DNY5Y, Aradu.DP0L6, Aradu.DP3VK, Aradu.DPF9Q, Aradu.DT9DS, Aradu.DU7VI, Aradu.DW029, Aradu.DW2WM, Aradu.DWJ8H, Aradu.E15PB, Aradu.E2KJV, Aradu.E37Q4, Aradu.E3XNU,
Aradu.E4B65, Aradu.E51A5, Aradu.E52Z4, Aradu.E5LC7, Aradu.E5SUC, Aradu.E6BP0, Aradu.E7DEE, Aradu.E81HF, Aradu.E8GA8, Aradu.E8USA, Aradu.E90WK, Aradu.E9P6L, Aradu.E9QI4, Aradu.EB27U, Aradu.EBC2Y, Aradu.ECQ2V, Aradu.EDD1N, Aradu.EEF2D, Aradu.EG0P5, Aradu.EH4T7, Aradu.EI58K, Aradu.EMN7F, Aradu.EMW16, Aradu.EP24T, Aradu.EQ3RA,
Aradu.EQ5F3, Aradu.ER2GU, Aradu.ES0JT, Aradu.EU1QI, Aradu.F03HL, Aradu.F06JI, Aradu.F19SY, Aradu.F1EEH, Aradu.F297C, Aradu.F2BPR, Aradu.F2BXY, Aradu.F3FT3, Aradu.F565P, Aradu.F5KZV, Aradu.F7BLG, Aradu.F7F2B, Aradu.F8TG9, Aradu.FAQ2E, Aradu.FAW25, Aradu.FB002, Aradu.FE38M, Aradu.FGV5A, Aradu.FGZ7G, Aradu.FH10G, Aradu.FHB5B,
Aradu.FIR15, Aradu.FJQ8M, Aradu.FLE2L, Aradu.FLF9T, Aradu.FM0LQ, Aradu.FR0XG, Aradu.FSH3B, Aradu.FV83T, Aradu.FW9WM, Aradu.FXG68, Aradu.FXJ6T, Aradu.G0E6T, Aradu.G0I33, Aradu.G1VBH, Aradu.G26A9, Aradu.G28W3, Aradu.G318V, Aradu.G353R, Aradu.G3ADH, Aradu.G44IN, Aradu.G4CPD, Aradu.G4HIE, Aradu.G5902, Aradu.G5CNQ, Aradu.G5KEN,
Aradu.G696X, Aradu.G6NRQ, Aradu.G7N4X, Aradu.G8KNY, Aradu.G9P91, Aradu.GB1JK, Aradu.GC6L4, Aradu.GC9P4, Aradu.GE19E, Aradu.GF9AR, Aradu.GFT6J, Aradu.GG1IM, Aradu.GH35A, Aradu.GHZ7R, Aradu.GI3RP, Aradu.GI5PX, Aradu.GI917, Aradu.GJG28, Aradu.GKF95, Aradu.GKT70, Aradu.GKV1Z, Aradu.GN6SE, Aradu.GPN3U, Aradu.GS2C9, Aradu.GU21D,
Aradu.GWQ57, Aradu.GY0R3, Aradu.GZ2X7, Aradu.H0UXA, Aradu.H15D7, Aradu.H1QS5, Aradu.H386H, Aradu.H3B9I, Aradu.H447Q, Aradu.H472S, Aradu.H4RYC, Aradu.H56YA, Aradu.H5ED7, Aradu.H5EIL, Aradu.H5F8W, Aradu.H6SBR, Aradu.H6YZR, Aradu.H7N7M, Aradu.H9GW9, Aradu.HA41X, Aradu.HAQ2P, Aradu.HB0SB, Aradu.HBI25, Aradu.HC4I0, Aradu.HD6HL,
Aradu.HDF51, Aradu.HFC9Y, Aradu.HG560, Aradu.HH6D7, Aradu.HI9KT, Aradu.HIK92, Aradu.HK2NU, Aradu.HK7EZ, Aradu.HKB6S, Aradu.HKL0U, Aradu.HP9LA, Aradu.HS2H7, Aradu.HSJ3A, Aradu.HUS6A, Aradu.HVT4R, Aradu.HX26W, Aradu.HXU0X, Aradu.HYV5G, Aradu.I0IKC, Aradu.I1GFZ, Aradu.I1GS5, Aradu.I2RY9, Aradu.I2ZQ9, Aradu.I45ZR, Aradu.I47RX,
Aradu.I4J3Q, Aradu.I4MAR, Aradu.I5YUI, Aradu.I625R, Aradu.I67GN, Aradu.I6926, Aradu.I6Z1G, Aradu.I712P, Aradu.I7A9X, Aradu.I7X6T, Aradu.I89KT, Aradu.I8J5H, Aradu.I8M07, Aradu.IB4JW, Aradu.IC19J, Aradu.ID8H5, Aradu.IDL6T, Aradu.IFQ8D, Aradu.IGK16, Aradu.IH2EE, Aradu.IH9L0, Aradu.IHM71, Aradu.II0SS, Aradu.II5C0, Aradu.IIT7A,
Aradu.IJ5EP, Aradu.IL9UG, Aradu.IP354, Aradu.IP5YT, Aradu.IQ373, Aradu.IQK2Q, Aradu.IQZ4T, Aradu.IS0KS, Aradu.ISW95, Aradu.IWK7R, Aradu.IYZ29, Aradu.J09QX, Aradu.J0I4L, Aradu.J0ZDG, Aradu.J25NN, Aradu.J2X62, Aradu.J3A8F, Aradu.J3FQT, Aradu.J6K18, Aradu.J7JS6, Aradu.J8ERK, Aradu.JAU4D, Aradu.JF3DE, Aradu.JG217, Aradu.JGE04,
Aradu.JJ52W, Aradu.JJY9M, Aradu.JL5I1, Aradu.JM1K2, Aradu.JMZ0B, Aradu.JN299, Aradu.JN6K5, Aradu.JP9DW, Aradu.JR6BU, Aradu.JT5HU, Aradu.JT88E, Aradu.JTK38, Aradu.JV05Y, Aradu.JV6KT, Aradu.JY9SV, Aradu.JZ5YG, Aradu.K0UTK, Aradu.K18SI, Aradu.K1K3V, Aradu.K1N76, Aradu.K1ND2, Aradu.K285D, Aradu.K2GBA, Aradu.K2UJH, Aradu.K3H5S,
Aradu.K4EHS, Aradu.K4GSH, Aradu.K4NXS, Aradu.K6YI3, Aradu.K7HSH, Aradu.K7K8B, Aradu.K7Z0H, Aradu.K88X4, Aradu.K964I, Aradu.KB20D, Aradu.KD7Y3, Aradu.KDU2F, Aradu.KE7FI, Aradu.KF6LM, Aradu.KI4TB, Aradu.KIJ99, Aradu.KJ4ZH, Aradu.KN298, Aradu.KPZ9S, Aradu.KRT11, Aradu.KRZ23, Aradu.KT1RS, Aradu.KT6I1, Aradu.KU2K2, Aradu.KU7EH,
Aradu.KU9RW, Aradu.KWB3K, Aradu.KX34B, Aradu.KZ2FV, Aradu.L0C0C, Aradu.L13D3, Aradu.L14IE, Aradu.L195Q, Aradu.L1LJC, Aradu.L1NQG, Aradu.L2VT5, Aradu.L2Z5D, Aradu.L3QBD, Aradu.L3TYB, Aradu.L4Z5B, Aradu.L5NT4, Aradu.L72JH, Aradu.L85BJ, Aradu.L8CA4, Aradu.L8EUY, Aradu.L8V4X, Aradu.L9AIZ, Aradu.L9TS4, Aradu.L9WUK, Aradu.LBL6B,
Aradu.LCM6X, Aradu.LE082, Aradu.LF0Z4, Aradu.LF9C0, Aradu.LG4K6, Aradu.LGY8V, Aradu.LIT98, Aradu.LL82A, Aradu.LM2ZT, Aradu.LNZ6T, Aradu.LRS86, Aradu.LTA3C, Aradu.LTN41, Aradu.LV51Z, Aradu.LVX65, Aradu.LVX7Z, Aradu.LXV3E, Aradu.M0E1Q, Aradu.M0Y12, Aradu.M1TDE, Aradu.M1YWZ, Aradu.M35ZU, Aradu.M3Q3L, Aradu.M47K9, Aradu.M5317,
Aradu.M59E5, Aradu.M5PI8, Aradu.M7N57, Aradu.MA1DE, Aradu.MCI5M, Aradu.MCK4G, Aradu.MF7QX, Aradu.MG582, Aradu.MGY3I, Aradu.MI3UP, Aradu.MJ6W7, Aradu.MJI1V, Aradu.MPF4N, Aradu.MQK7K, Aradu.MR0JP, Aradu.MRR38, Aradu.MS8J2, Aradu.MXB02, Aradu.MYS8G, Aradu.N1KEX, Aradu.N1NH0, Aradu.N1NLT, Aradu.N1SWE, Aradu.N1YRP, Aradu.N2G7A,
Aradu.N2I1D, Aradu.N2WYB, Aradu.N2X1B, Aradu.N327A, Aradu.N3T0L, Aradu.N3Z2D, Aradu.N4W53, Aradu.N5B8E, Aradu.N5GDJ, Aradu.N64VX, Aradu.N6KSU, Aradu.N7KBZ, Aradu.N7M2I, Aradu.N90WJ, Aradu.N93Y5, Aradu.N9W8E, Aradu.NA62L, Aradu.NBA3F, Aradu.NC5SJ, Aradu.ND5YL, Aradu.NF3KK, Aradu.NG2JA, Aradu.NG5IQ, Aradu.NG8V7, Aradu.NI3BV,
Aradu.NJ6E5, Aradu.NJS73, Aradu.NM3PR, Aradu.NT1DH, Aradu.NU8V3, Aradu.NW6D6, Aradu.NW834, Aradu.NWE43, Aradu.NX02X, Aradu.NXB8U, Aradu.NY0ZP, Aradu.NYD5R, Aradu.P00A1, Aradu.P0DI4, Aradu.P0L8F, Aradu.P2C14, Aradu.P3C6F, Aradu.P3K5R, Aradu.P3MY8, Aradu.P3ULI, Aradu.P3YYJ, Aradu.P477D, Aradu.P49PE, Aradu.P4PRT, Aradu.P4T20,
Aradu.P56QG, Aradu.P5SLQ, Aradu.P7LT4, Aradu.P7M49, Aradu.P9CN5, Aradu.PBY17, Aradu.PCF48, Aradu.PD29K, Aradu.PF7SH, Aradu.PFK90, Aradu.PFN0Q, Aradu.PFQ1E, Aradu.PHB5M, Aradu.PHT6E, Aradu.PJ8QC, Aradu.PM527, Aradu.PP30Q, Aradu.PX1XB, Aradu.PYF2H, Aradu.Q3B1F, Aradu.Q57Z4, Aradu.Q5HYL, Aradu.Q6SJ9, Aradu.Q6XWI, Aradu.Q74TI,
Aradu.Q7IXG, Aradu.Q8BX0, Aradu.Q8Q5Z, Aradu.Q8UAQ, Aradu.QDM46, Aradu.QFV58, Aradu.QG3CJ, Aradu.QG7T6, Aradu.QGW0X, Aradu.QIL50, Aradu.QK4C3, Aradu.QK9FG, Aradu.QLL97, Aradu.QPF90, Aradu.QS8M2, Aradu.QSH92, Aradu.QT6LV, Aradu.QU35D, Aradu.QU3D9, Aradu.QV0LR, Aradu.QV0NG, Aradu.QY7MG, Aradu.R082J, Aradu.R0AGT, Aradu.R0TXA,
Aradu.R17B3, Aradu.R23DU, Aradu.R2W4M, Aradu.R3QHB, Aradu.R4B2I, Aradu.R4MYV, Aradu.R5ZHP, Aradu.R6HZB, Aradu.R8RVW, Aradu.R9YEA, Aradu.RA03Y, Aradu.RD1G7, Aradu.RDI6I, Aradu.RFK9W, Aradu.RG76L, Aradu.RGQ53, Aradu.RHC1G, Aradu.RK3N5, Aradu.RK3SX, Aradu.RKH9D, Aradu.RKM5L, Aradu.RLM0W, Aradu.RM6AF, Aradu.RM7DE, Aradu.RR0EZ,
Aradu.RRR8S, Aradu.RSF6Z, Aradu.RTF2M, Aradu.RWZ7G, Aradu.RY2KR, Aradu.RY6N7, Aradu.RYB7F, Aradu.RZM1H, Aradu.RZM6B, Aradu.S118M, Aradu.S1C9T, Aradu.S28UE, Aradu.S2SYE, Aradu.S3UJF, Aradu.S4DUV, Aradu.S4EX3, Aradu.S5CLV, Aradu.S5MKY, Aradu.S63UK, Aradu.S9I0Z, Aradu.S9SP0, Aradu.S9XBY, Aradu.SA7AK, Aradu.SCX7V, Aradu.SEA7P,
Aradu.SF9ZV, Aradu.SG5YB, Aradu.SH1QZ, Aradu.SH81I, Aradu.SI0S1, Aradu.SL7YW, Aradu.SPS87, Aradu.SSN7P, Aradu.ST3KE, Aradu.SXL5T, Aradu.SY6IP, Aradu.T00D1, Aradu.T06PM, Aradu.T2EI5, Aradu.T2PM4, Aradu.T35UC, Aradu.T3VDH, Aradu.T5EWH, Aradu.T5UQE, Aradu.T5WBB, Aradu.T63JX, Aradu.T7BAA, Aradu.T8RKE, Aradu.TA161, Aradu.TB4YT,
Aradu.TC3PK, Aradu.TCQ2L, Aradu.TF1N7, Aradu.TF2WR, Aradu.TIH7T, Aradu.TJ219, Aradu.TK1NR, Aradu.TL6UB, Aradu.TP255, Aradu.TP87H, Aradu.TPW0W, Aradu.TSI1B, Aradu.TW0A0, Aradu.U012P, Aradu.U01Y5, Aradu.U14SV, Aradu.U16MC, Aradu.U1EC3, Aradu.U2CVT, Aradu.U2DTG, Aradu.U3RQV, Aradu.U4Z04, Aradu.U564S, Aradu.U5CVT, Aradu.U6HMB,
Aradu.U77H9, Aradu.U7P9M, Aradu.U7TY3, Aradu.U8QE6, Aradu.U8VVP, Aradu.UA4I1, Aradu.UA6N2, Aradu.UC09A, Aradu.UEM5G, Aradu.UHQ4T, Aradu.UIC09, Aradu.UJ61F, Aradu.UK6QI, Aradu.UMP23, Aradu.UP5AZ, Aradu.UR6GE, Aradu.UT5TU, Aradu.UV7XL, Aradu.UV8VI, Aradu.UX6YU, Aradu.UY1G3, Aradu.UY6CA, Aradu.UYK4J, Aradu.UZT5W, Aradu.V2LNW,
Aradu.V3PH3, Aradu.V45SG, Aradu.V4JPN, Aradu.V5JR4, Aradu.V5YG1, Aradu.V6SDE, Aradu.V73EY, Aradu.V7EH0, Aradu.V7R89, Aradu.V87T3, Aradu.V8A68, Aradu.V8I3A, Aradu.V94FJ, Aradu.V94NN, Aradu.VA6J0, Aradu.VB4ZI, Aradu.VBE4X, Aradu.VBF8K, Aradu.VCB0A, Aradu.VF3QV, Aradu.VG2Z7, Aradu.VG8J5, Aradu.VG8PL, Aradu.VKB5P, Aradu.VLZ8D,
Aradu.VP5WD, Aradu.VPD9Z, Aradu.VPR7N, Aradu.VPZ2P, Aradu.VR6P3, Aradu.VS3FH, Aradu.VSR7R, Aradu.VT45G, Aradu.VT50X, Aradu.VVR1U, Aradu.VX49E, Aradu.VYW9Q, Aradu.VZ331, Aradu.VZG8I, Aradu.W2A66, Aradu.W2FE7, Aradu.W34UE, Aradu.W3ATD, Aradu.W4XIL, Aradu.W5BG0, Aradu.W67VC, Aradu.W6UVI, Aradu.W6W5Z, Aradu.W6YW9, Aradu.W7D7X,
Aradu.W8ULV, Aradu.W9CPB, Aradu.W9GMQ, Aradu.W9SQK, Aradu.W9THW, Aradu.WA7AN, Aradu.WDZ0H, Aradu.WED0E, Aradu.WG7B0, Aradu.WGT75, Aradu.WH42T, Aradu.WIC61, Aradu.WJZ15, Aradu.WLH9X, Aradu.WM4V4, Aradu.WME02, Aradu.WNJ5D, Aradu.WPE6M, Aradu.WQ4BK, Aradu.WQI5W, Aradu.WS766, Aradu.WV5C5, Aradu.WWU9B, Aradu.WX6CR, Aradu.WY0IC,
Aradu.X1LBW, Aradu.X3FXV, Aradu.X3GYY, Aradu.X4KHC, Aradu.X5SR9, Aradu.X66DD, Aradu.X7Z8C, Aradu.X8GSW, Aradu.X8UPZ, Aradu.X9EEK, Aradu.X9R1Y, Aradu.XBQ2A, Aradu.XC37D, Aradu.XD1PV, Aradu.XDM9G, Aradu.XI1G8, Aradu.XI9XH, Aradu.XIE30, Aradu.XJ3JE, Aradu.XJ48N, Aradu.XL9EY, Aradu.XM9I6, Aradu.XMW8A, Aradu.XN7MJ, Aradu.XQ3KS,
Aradu.XQ725, Aradu.XQF49, Aradu.XR3XN, Aradu.XSB36, Aradu.XU97Z, Aradu.XWX07, Aradu.XYY87, Aradu.Y0G2H, Aradu.Y0QGL, Aradu.Y0UPL, Aradu.Y12B3, Aradu.Y1F2J, Aradu.Y1FLP, Aradu.Y1MYD, Aradu.Y2XC4, Aradu.Y32L7, Aradu.Y341U, Aradu.Y5B7U, Aradu.Y5MLI, Aradu.Y5WFV, Aradu.Y8MGE, Aradu.YAR4M, Aradu.YC4E1, Aradu.YCK5T, Aradu.YH413,
Aradu.YH8NY, Aradu.YI094, Aradu.YI73Y, Aradu.YIV0C, Aradu.YK2KM, Aradu.YP5U6, Aradu.YP62Q, Aradu.YQ24Z, Aradu.YQ9M6, Aradu.YQG3K, Aradu.YTF7E, Aradu.YU74D, Aradu.YV0Y1, Aradu.YV6SQ, Aradu.YV75B, Aradu.YW1KQ, Aradu.YZH0U, Aradu.YZK9Z, Aradu.YZZ7F, Aradu.Z07JX, Aradu.Z0K5I, Aradu.Z0PGW, Aradu.Z197N, Aradu.Z2V2A, Aradu.Z34FG,
Aradu.Z3QT7, Aradu.Z4NMT, Aradu.Z4QRS, Aradu.Z5UM2, Aradu.Z5Y7Q, Aradu.Z6FIB, Aradu.Z6U3E, Aradu.Z6WPM, Aradu.Z753H, Aradu.Z77NU, Aradu.Z7MCS, Aradu.Z841H, Aradu.Z89UJ, Aradu.ZCK34, Aradu.ZD5DD, Aradu.ZDF47, Aradu.ZF9CA, Aradu.ZFT0U, Aradu.ZG6JN, Aradu.ZG8VV, Aradu.ZH9NQ, Aradu.ZI52D, Aradu.ZJT5U, Aradu.ZJZ3Y, Aradu.ZL63R,
Aradu.ZM93S, Aradu.ZMP2F, Aradu.ZP2GZ, Aradu.ZP4JC, Aradu.ZR9UI, Aradu.ZSW0S, Aradu.ZUI3P, Aradu.ZW38I, Aradu.ZY0AI, Aradu.ZYM67, Aradu.ZZ4N0, Aradu.ZZJ9G
